Chlorophyll degradation in Fusarium denticulatum

Class: Porphyrin-containing compound metabolism. Proteins placed by automatic annotation (unreviewed entries).

Other members. Genes: FDENT_11642 (A0A8H5WR26)
